# Protein export - Pelolinea submarina
KEGG pathway psub03060
Organism: Pelolinea submarina (Prokaryotes > Bacteria > Chloroflexota > Pelolinea)
Genes are placed on KEGG's reference pathway by orthology. The organism may not use every step.
Class: Genetic Information Processing > Folding, sorting and degradation

Genes
Pelsub_P0053: preprotein translocase subunit SecA [K03070; EC 7.4.2.8]
Pelsub_P0769: signal peptidase I [K03100; EC 3.4.21.89]
Pelsub_P1411: signal peptidase II [K03101; EC 3.4.23.36]
Pelsub_P1871: signal peptidase, endoplasmic reticulum-type [K13280; EC 3.4.21.89]
